Organism: Erigeron canadensis
Source: MapMan bin assignment (PLAZA 5.0)

Genes assigned to this bin (1):
- ECA246G3869

MapMan bin: Coenzyme metabolism > molybdenum cofactor biosynthesis > molybdopterin biosynthesis > sulphurylase (CNX5)
Identifier: 7.1.2.1
Parent bin: Coenzyme metabolism > molybdenum cofactor biosynthesis > molybdopterin biosynthesis
